# Photosynthesis > photophosphorylation > ATP synthase complex > membrane CF0 subcomplex > subunit a

Organism: Lotus japonicus
Source: MapMan bin assignment (PLAZA 5.0)

Genes assigned to this bin (2):
- LjContig00318g0018562
- LjContig00489g0001571

Identifier: 1.1.9.1.1
Parent bin: Photosynthesis > photophosphorylation > ATP synthase complex > membrane CF0 subcomplex
